Organism: Beta vulgaris subsp. vulgaris
Source: MapMan bin assignment (MapMan store resource 534)

Genes assigned to this bin (1):
- bv9_212000_hoaf

MapMan bin: Cell division > DNA replication > organelle machinery > genome stability maintenance > RecA-activity effector (RadA)
Identifier: 13.1.6.8.4
Parent bin: Cell division > DNA replication > organelle machinery > genome stability maintenance
